MapMan bin: Protein biosynthesis > organelle machinery > mitochondrial ribosome > large ribosomal subunit proteome > component mtRPL9
Species: Lolium perenne
Database: MapMan bin assignment (PLAZA 5.0)
Identifier: 17.7.1.1.9
Parent bin: Protein biosynthesis > organelle machinery > mitochondrial ribosome > large ribosomal subunit proteome

Genes assigned to this bin (1):
- V3.Lp_chr7_0.1G94
